Hydrogen sulfide biosynthesis in Jiangella rhizosphaerae

Class: Sulfur metabolism. Proteins placed by automatic annotation (unreviewed entries).

Sub-pathway: sulfite from sulfate
Step 1 of 3: sulfate adenylyltransferase (EC 2.7.7.4). Genes: cysN (DY240_17760, A0A418KNB2)
  sulfate + ATP + H(+) = adenosine 5'-phosphosulfate + diphosphate [RHEA:18133]
Step 2 of 3: adenylyl-sulfate kinase (EC 2.7.1.25). Genes: cysC (DY240_02280, A0A418KWA1)
  adenosine 5'-phosphosulfate + ATP = 3'-phosphoadenylyl sulfate + ADP + H(+) [RHEA:24152]
